# Propanoate metabolism - Carbonicoccus niuqiaonis
KEGG pathway cnu00640
Organism: Carbonicoccus niuqiaonis (Prokaryotes > Bacteria > Actinomycetota > Carbonicoccus)
Derived from the reference map by orthology, which does not show that the pathway is active here.
Only part of this genome's gene assignments is listed here.
Class: Metabolism > Carbohydrate metabolism

Reactions:
- Propanoyl-CoA <=> Propionyladenylate. Propionyladenylate + CoA <=> AMP + Propanoyl-CoA (R00926, EC 6.2.1.1). Catalysed by acetyl-CoA synthetase: acs (ACQBAU_02300).
- Propionyladenylate <=> Propanoate. ATP + Propanoate <=> Diphosphate + Propionyladenylate (R01354, EC 6.2.1.1). Catalysed by acetyl-CoA synthetase: acs.
- Succinate <=> Succinyl-CoA. ATP + Succinate + CoA <=> ADP + Orthophosphate + Succinyl-CoA (R00405, EC 6.2.1.5). Catalysed by succinyl-CoA synthetase alpha subunit: sucD (ACQBAU_14635).
